Dioxin degradation in Xanthomonas axonopodis Xac29-1
Subsystem of Path2Models BMID000000142062, a genome-scale metabolic model of Xanthomonas axonopodis Xac29-1. It holds 5 reactions and 2 genes.
The model assigns no subsystems; reactions are grouped by the KEGG pathway of their KEGG reaction, so a group may be only a fragment of its pathway. Arrows are two-way because the pipeline did not curate directions.

- H2O + 2-Hydroxy-2,4-pentadienoate ⇌ 4-hydroxy-2-oxopentanoate in the intracellular. R02601 (EC 4.2.1.-, 4.2.1.80), encoded by XAC29_00830.
- H(+) + NADH(2-) + biphenyl + dioxygen ⇌ (1S,2R)-3-phenylcyclohexa-3,5-diene-1,2-diol + NAD(+) in the intracellular. biphenyl,NADH2:oxygen oxidoreductase (2,3-hydroxylating) (EC 1.14.12.18), encoded by XAC29_14950.
- H(+) + biphenyl + dioxygen + NADPH ⇌ (1S,2R)-3-phenylcyclohexa-3,5-diene-1,2-diol + NADP(+) in the intracellular. biphenyl,NADH:oxygen oxidoreductase (2,3-hydroxylating) (EC 1.14.12.18), encoded by XAC29_14950.
- H(+) + dioxygen + NADPH + 4-chlorobiphenyl ⇌ NADP(+) + (1S,2R)-3-(4-chlorophenyl)cyclohexa-3,5-diene-1,2-diol in the intracellular. R05262 (EC 1.14.12.18), encoded by XAC29_14950.
- H(+) + NADH(2-) + dioxygen + 4-chlorobiphenyl ⇌ (1S,2R)-3-(4-chlorophenyl)cyclohexa-3,5-diene-1,2-diol + NAD(+) in the intracellular. biphenyl,NADH:oxygen oxidoreductase (2,3-hydroxylating) (EC 1.14.12.18), encoded by XAC29_14950.